Organism: Trinickia soli. Proteins placed by automatic annotation (unreviewed entries).

Sub-pathway: protein N(6)-(lipoyl)lysine from octanoyl-[acyl-carrier-protein]
Step 1 of 2: lipoyl(octanoyl) transferase (EC 2.3.1.181). Genes: lipB (C0Z19_10715, A0A2N7W7M7)
  octanoyl-[ACP] + L-lysyl-[protein] = N(6)-octanoyl-L-lysyl-[protein] + holo-[ACP] + H(+) [RHEA:17665]
Step 2 of 2: lipoyl synthase (EC 2.8.1.8). Genes: lipA (C0Z19_10720, A0A2N7W7N6)
  [[Fe-S] cluster scaffold protein carrying a second [4Fe-4S](2+) cluster] + N(6)-octanoyl-L-lysyl-[protein] + 2 oxidized [2Fe-2S]-[ferredoxin] + 2 S-adenosyl-L-methionine + 4 H(+) = [[Fe-S] cluster scaffold protein] + N(6)-[(R)-dihydrolipoyl]-L-lysyl-[protein] + 4 Fe(3+) + 2 hydrogen sulfide + 2 5'-deoxyadenosine + 2 L-methionine + 2 reduced [2Fe-2S]-[ferredoxin] [RHEA:16585]

Pathway: protein lipoylation via endogenous pathway (protein modification) in Trinickia soli.
